EMBL GEMs Alloactinosynnema album CPCC 201030: Pyrimidine metabolism
Organism: Alloactinosynnema album CPCC 201030
3 reactions and 2 genes.
The model file names no subsystems; reactions are grouped by the subsystem or pathway that their identifiers have in BiGG, VMH, KEGG or MetaCyc, so a group may be only a fragment of its pathway.

1. DCTP deaminase (DCTPD2), EC 3.5.4.13
   CTP + H+ + H2O => Ammonium + UTP  (cytosol)
   Genes: WP_091376566.1

2. ITP:cytidine 5'-phosphotransferase (ITCY), EC 2.7.1.48
   Cytidine + ITP => CMP + H+ + IDP  (cytosol)
   Genes: WP_091376480.1

3. Uridine kinase (ITP:Uridine) (URIK3), EC 2.7.1.48
   ITP + Uridine => H+ + IDP + UMP  (cytosol)
   Genes: WP_091376480.1